Pyridoxal 5'-phosphate salvage in Lachancea thermotolerans CBS 6340

Class: Cofactor metabolism. Proteins placed by automatic annotation (unreviewed entries).

Sub-pathway: pyridoxal 5'-phosphate from pyridoxine 5'-phosphate
Step 1 of 1: pyridoxal 5'-phosphate synthase (EC 1.4.3.5). Genes: KLTH0C08272g (C5DED3)
  pyridoxine 5'-phosphate + O2 = pyridoxal 5'-phosphate + H2O2 [RHEA:15149]
  pyridoxamine 5'-phosphate + O2 + H2O = pyridoxal 5'-phosphate + H2O2 + NH4(+) [RHEA:15817]
